Pathway: Mycolic acid biosynthesis - Aeromicrobium wangtongii
KEGG pathway awn00074
Organism: Aeromicrobium wangtongii (Prokaryotes > Bacteria > Actinomycetota > Aeromicrobium)
Derived from the reference map by orthology, which does not show that the pathway is active here.
Class: Metabolism > Lipid metabolism

[Reactions]
  Acetyl-CoA => Malonyl-CoA. ATP + Acetyl-CoA + HCO3- <=> ADP + Orthophosphate + Malonyl-CoA (R00742, EC 6.4.1.2). Catalysed by acetyl-CoA/propionyl-CoA/long-chain acyl-CoA carboxylase, biotin carboxylase, biotin carboxyl carrier protein: NQV15_00345, NQV15_14235.
  Malonyl-CoA + Acyl-carrier protein => Malonyl-[acyl-carrier protein]. Malonyl-CoA + Acyl-carrier protein <=> CoA + Malonyl-[acyl-carrier protein] (R01626, EC 2.3.1.-). Catalysed by fatty acid synthase, bacteria type: NQV15_05190.
  Very-long-chain acyl-CoA => Very-long-chain alpha-carboxyacyl-CoA. ATP + Very-long-chain acyl-CoA + HCO3- <=> ADP + Orthophosphate + Very-long-chain alpha-carboxyacyl-CoA (R13256, EC 6.4.1.-). Catalysed by acetyl-CoA/propionyl-CoA/long-chain acyl-CoA carboxylase, biotin carboxylase, biotin carboxyl carrier protein: NQV15_00345, NQV15_14235; propionyl-CoA/long-chain acyl-CoA carboxylase carboxyl transferase subunit: NQV15_14120.
  Apo-[acyl-carrier protein] => Acyl-carrier protein. CoA + Apo-[acyl-carrier protein] <=> Adenosine 3',5'-bisphosphate + Acyl-carrier protein (R01625, EC 2.7.8.7). Catalysed by holo-[acyl-carrier protein] synthase: NQV15_05195, NQV15_14895.
